One subsystem of EMBL GEMs Actinospica robiniae DSM 44927, a genome-scale metabolic model of Actinospica robiniae DSM 44927: 18 reactions and 19 genes.
The model file names no subsystems; reactions are grouped by the subsystem or pathway that their identifiers have in BiGG, VMH, KEGG or MetaCyc, so a group may be only a fragment of its pathway.

1. Homoserine O trans acetylase, EC 2.3.1.31
   Acetyl-CoA + L-Homoserine ⇌ CoA + O Acetyl L homoserine  (cytosol)
   Genes: WP_034261121.1 or WP_034272919.1

2. O acetylhomoserine  thiol  lyase, EC 2.5.1.49
   Hydrogen sulfide + O Acetyl L homoserine → Acetate + H+ + L-Homocysteine  (cytosol)
   Genes: WP_034272919.1

3. Adenosylhomocysteinase, EC 3.3.1.1
   S-Adenosyl-L-homocysteine + H2O ⇌ Adenosine + L-Homocysteine  (cytosol)
   Genes: WP_034267542.1

4. Cystathionine beta synthase, EC 4.2.1.22
   L-Homocysteine + L-Serine → L-Cystathionine + H2O  (cytosol)
   Genes: WP_034268578.1

5. Cystathionine g lyase, EC 4.4.1.1
   L-Cystathionine + H2O → 2-Oxobutanoate + L-Cysteine + Ammonium  (cytosol)
   Genes: WP_084317270.1

6. O-succinylhomoserine lyase (L-cysteine), EC 2.5.1.48
   L-Cysteine + O-Succinyl-L-homoserine → L-Cystathionine + H+ + Succinate  (cytosol)
   Genes: WP_034272919.1

7. Cystathionine b-lyase, EC 4.4.1.8
   L-Cystathionine + H2O → L-Homocysteine + Ammonium + Pyruvate  (cytosol)
   Genes: WP_034272919.1 or WP_084315980.1

8. Homocysteine S-methyltransferase, EC 2.1.1.10
   S-Adenosyl-L-methionine + L-Homocysteine → S-Adenosyl-L-homocysteine + H+ + L-Methionine  (cytosol)
   Genes: WP_063627961.1 or WP_084317160.1

9. S-adenosylhomocysteine nucleosidase, EC 3.2.2.9
   S-Adenosyl-L-homocysteine + H2O → Adenine + S-Ribosyl-L-homocysteine  (cytosol)
   Genes: WP_034273408.1 or WP_051450274.1

10. Methionine adenosyltransferase, EC 2.5.1.6
   ATP + H2O + L-Methionine → S-Adenosyl-L-methionine + Phosphate + Diphosphate  (cytosol)
   Genes: WP_034269762.1

11. Methionine g lyase, EC 4.4.1.11
   H2O + L-Methionine → 2-Oxobutanoate + Ammonium + Methanethiol  (cytosol)
   Genes: WP_084317270.1

12. Methionine oxidation (spontaneous)
   Hydrogen peroxide + L-Methionine → H2O + L-Methionine Sulfoxide  (cytosol)
   Genes: none (spontaneous)

13. L-methionine-S-oxide reductase, EC 1.8.4.14
   L-Methionine Sulfoxide + Reduced thioredoxin → H2O + L-Methionine + Oxidized thioredoxin  (cytosol)
   Genes: WP_034262669.1 or (WP_034265351.1 and WP_034277435.1) or (WP_034266875.1 and WP_034277435.1) or (WP_034269103.1 and WP_034277435.1) or (WP_034271359.1 and WP_034277435.1)

14. Methionine oxidation 2 (spontaneous)
   Hydrogen peroxide + L-Methionine → H2O + L-methionine-R-sulfoxide  (cytosol)
   Genes: none (spontaneous)

15. L-methionine-R-sulfoxide reductase, EC 1.8.4.14
   L-methionine-R-sulfoxide + Reduced thioredoxin → H2O + L-Methionine + Oxidized thioredoxin  (cytosol)
   Genes: WP_034265220.1

16. Methionine synthase, EC 2.1.1.13
   5-Methyltetrahydrofolate + L-Homocysteine → H+ + L-Methionine + 5,6,7,8-Tetrahydrofolate  (cytosol)
   Genes: WP_034269572.1

17. Homoserine O-succinyltransferase, EC 2.3.1.46
   L-Homoserine + Succinyl-CoA → CoA + O-Succinyl-L-homoserine  (cytosol)

18. O-succinylhomoserine lyase (H2S), EC 2.5.1.48
   Hydrogen sulfide + O-Succinyl-L-homoserine → H+ + L-Homocysteine + Succinate  (cytosol)
   Genes: WP_034272919.1

Genes: WP_034267542.1, WP_034273408.1, WP_051450274.1, WP_034272919.1, WP_084317270.1, WP_084315980.1, WP_034268578.1, WP_063627961.1, WP_084317160.1, WP_034261121.1, WP_034269762.1, WP_034269572.1, WP_034262669.1, WP_034265351.1, WP_034277435.1, WP_034266875.1, WP_034269103.1, WP_034271359.1, WP_034265220.1

Subsystem: Methionine Metabolism